Organism: Citrus clementina
Source: MapMan bin assignment (PLAZA 5.0)

Genes assigned to this bin (1):
- LOC18038250 (signal recognition particle 54 kDa protein, chloroplastic)

MapMan bin: Protein translocation > chloroplast > thylakoid membrane SRP insertion system > SRP43-SRP54 transit complex > component cpSRP54
Identifier: 23.1.7.3.2
Parent bin: Protein translocation > chloroplast > thylakoid membrane SRP insertion system > SRP43-SRP54 transit complex
